Adenosylcobalamin biosynthesis in Porphyromonas endodontalis ATCC 35406

Class: Cofactor biosynthesis. Proteins placed by automatic annotation (unreviewed entries).

Sub-pathway: cob(II)yrinate a,c-diamide from sirohydrochlorin (anaerobic route)
Step 6 of 10: cobalt-precorrin-5B (C(1))-methyltransferase (EC 2.1.1.195). Genes: cbiD (POREN0001_1811, C3JBS5)
  Co-precorrin-5B + S-adenosyl-L-methionine = Co-precorrin-6A + S-adenosyl-L-homocysteine [RHEA:26285]
Step 10 of 10: cobyrinate a,c-diamide synthase (glutamine-hydrolyzing) (EC 6.3.5.11). Genes: cobB (POREN0001_0722, C3JD34)
  cob(II)yrinate + 2 L-glutamine + 2 ATP + 2 H2O = cob(II)yrinate a,c diamide + 2 L-glutamate + 2 ADP + 2 phosphate + 2 H(+) [RHEA:26289]

Sub-pathway: adenosylcobalamin from cob(II)yrinate a,c-diamide
Step 2 of 7: corrinoid adenosyltransferase (EC 2.5.1.17). Genes: POREN0001_0721 (C3JD33)
  2 cob(II)yrinate a,c diamide + reduced [electron-transfer flavoprotein] + 2 ATP = 2 adenosylcob(III)yrinate a,c-diamide + 2 triphosphate + oxidized [electron-transfer flavoprotein] + 3 H(+) [RHEA:11528]
  2 cob(II)alamin + reduced [electron-transfer flavoprotein] + 2 ATP = 2 adenosylcob(III)alamin + 2 triphosphate + oxidized [electron-transfer flavoprotein] + 3 H(+) [RHEA:28671]
Step 2 of 7: corrinoid adenosyltransferase (EC 2.5.1.17). Genes: POREN0001_1367 (C3J8C2)
  2 cob(II)alamin + reduced [electron-transfer flavoprotein] + 2 ATP = 2 adenosylcob(III)alamin + 2 triphosphate + oxidized [electron-transfer flavoprotein] + 3 H(+) [RHEA:28671]
  2 cob(II)yrinate a,c diamide + reduced [electron-transfer flavoprotein] + 2 ATP = 2 adenosylcob(III)yrinate a,c-diamide + 2 triphosphate + oxidized [electron-transfer flavoprotein] + 3 H(+) [RHEA:11528]
Step 5 of 7: adenosylcobinamide-phosphate guanylyltransferase (EC 2.7.7.62); adenosylcobinamide kinase (EC 2.7.1.156). Genes: cobU (POREN0001_0028, C3JCK2)
  adenosylcob(III)inamide phosphate + GTP + H(+) = adenosylcob(III)inamide-GDP + diphosphate [RHEA:22712]
  adenosylcob(III)inamide + GTP = adenosylcob(III)inamide phosphate + GDP + H(+) [RHEA:15765]
  adenosylcob(III)inamide + ATP = adenosylcob(III)inamide phosphate + ADP + H(+) [RHEA:15769]
Step 7 of 7: adenosylcobinamide-GDP ribazoletransferase (EC 2.7.8.26). Genes: cobS (POREN0001_0026, C3JCK0)
  alpha-ribazole + adenosylcob(III)inamide-GDP = adenosylcob(III)alamin + GMP + H(+) [RHEA:16049]
  alpha-ribazole 5'-phosphate + adenosylcob(III)inamide-GDP = adenosylcob(III)alamin 5'-phosphate + GMP + H(+) [RHEA:23560]

Not placed at a step:
Other members. Genes: cobM (POREN0001_1810, C3JBS4), cobD (POREN0001_0718, C3JD30), cobQ (POREN0001_0720, C3JD32), cbiE (POREN0001_0723, C3JD35), cobJ (POREN0001_0724, C3JD36)
